Type IV secretion system in Caulobacter vibrioides CB15

Genome GCF_000006905.1 (Alphaproteobacteria); 9 of 18 orthologous groups present.

- VirB2, Type IV secretion/DNA transfer system pilin VirB2/TrbC (COG3838): CC_RS12600 (WP_010920275.1, 104 aa)
- VirB3, Type IV secretion system core protein VirB3 (COG3702): CC_RS12605 (WP_010920276.1, 94 aa)
- VirB4, Type IV secretion system ATPase VirB4 (COG3451): CC_RS12610 (WP_010920277.1, 794 aa)
- VirB6, Type IV secretion/DNA transfer system core protein VirB6, VirB6//TrbL family (COG3704): CC_RS12615 (WP_010920278.1, 386 aa)
- VirB9, Type IV secretion/DNA transfer system protein VirB9/TraO/TrbG/CagX (COG3504): CC_RS12620 (WP_010920279.1, 252 aa), CC_RS14020 (WP_010920535.1, 327 aa)
- VirB10, Type IV secretion/DNA transfer system protein VirB10/TraF (COG2948): CC_RS12625 (WP_010920280.1, 383 aa), CC_RS14015 (WP_010920534.1, 418 aa)
- VirB11, Type IV secretion system ATPase VirB11/Archaellum biosynthesis ATPase ArlI/FlaI (COG0630): CC_RS12630 (WP_010920281.1, 322 aa)
- TrbF, Type IV secretion/DNA transfer system protein TrbF, VirB8/TrbF family (COG3701): CC_RS14025 (WP_010920536.1, 254 aa)
- TrbL, Type IV secretion/DNA transfer system protein TrbL, VirB6//TrbL family (COG3846): CC_RS14030 (WP_012640559.1, 451 aa)
Not found in this genome: VirB1 (COG6031), VirB5 (COG6032), VirB7 (COG6033), VirB8 (COG3736), VirD2 (COG3843), VirD4 (COG3505), VirJ (COG3946), TraF (COG4959), TrbD (COG5268)
